One subsystem of Hypericibacter-adhaerens (paromita98/RECONSTRUCTION-OF-GENOME-SCALE-METABOLIC-MODEL), a genome-scale metabolic model of Hypericibacter adhaerens: 3 reactions and 22 genes.

reaction | equation | compartment | EC | gene rule | PMID
1,8-Diazacyclotetradecane-2,9-dione lactamhydrolase | H2O + 1,8-Diazacyclotetradecane-2,9-dione ⇌ N-(6-Aminohexanoyl)-6-aminohexanoate | cytosol | 3.5.2.12 | NZ_CP042582_1_4216295_4214901 or NZ_CP042582_1_74877_73453 | -
N-(6-Aminohexanoyl)-6-aminohexanoate amidohydrolase | H2O + N-(6-Aminohexanoyl)-6-aminohexanoate ⇌ 2 Epsilcapramine | cytosol | 3.5.1.46 | NZ_CP042582_1_4545392_4544286 or NZ_CP042582_1_733845_734948 | -
6-Oxohexanoate:NADP oxidoreductase | H2O + NADP + 6-Oxohexanoate ⇌ 2 H+ + NADPH + Adipate | cytosol | 1.2.1.4 | NZ_CP042582_1_1089417_1090826 or NZ_CP042582_1_1793928_1795355 or NZ_CP042582_1_1991488_1992942 or NZ_CP042582_1_2425901_2427379 or NZ_CP042582_1_2951513_2950020 or NZ_CP042582_1_2965620_2967080 or NZ_CP042582_1_3361461_3360064 or NZ_CP042582_1_4032050_4030602 or NZ_CP042582_1_4076537_4075089 or NZ_CP042582_1_4664108_4662582 or NZ_CP042582_1_5062149_5063594 or NZ_CP042582_1_5118402_5119871 or NZ_CP042582_1_5321976_5320555 or NZ_CP042582_1_5355824_5357293 or NZ_CP042582_1_714581_713151 or NZ_CP042582_1_716222_714810 or NZ_CP042582_1_722218_720725 or NZ_CP042582_1_957143_958567 | -

Subsystem: nylon-6 oligomer degradation